Organism: Coffea canephora
Source: MapMan bin assignment (PLAZA 5.0)

Genes assigned to this bin (3):
- Cc00_g35330
- Cc00_g23430
- Cc06_g04560

MapMan bin: RNA processing > pre-mRNA splicing > U2-type-intron-specific major spliceosome > U2 small nuclear ribonucleoprotein particle (snRNP) > splicing factor 3A complex > component SF3A2
Identifier: 16.2.1.2.3.2
Parent bin: RNA processing > pre-mRNA splicing > U2-type-intron-specific major spliceosome > U2 small nuclear ribonucleoprotein particle (snRNP) > splicing factor 3A complex
